EMBL GEMs Croceicoccus pelagius Ery9: genome-scale metabolic model of Croceicoccus pelagius Ery9
Built automatically with CarveMe from the RefSeq genome (Machado et al. 2018, PMID 30192979).

The model has 1463 reactions, 1083 metabolites and 645 genes. Metabolites by compartment: cytosol 786, periplasm 170, extracellular space 127.
The model file names no subsystems; reactions are grouped by the subsystem or pathway that their identifiers have in BiGG, VMH, KEGG or MetaCyc, so a group may be only a fragment of its pathway.

Subsystems (reactions, genes):
- Exchange and demand reactions: 128, 0
- Cofactor and Prosthetic Group Biosynthesis: 124, 102
- Glycerophospholipid metabolism: 115, 14
- Cell Envelope Biosynthesis: 110, 43
- Transport, Inner Membrane: 106, 22
- Nucleotide Salvage Pathway: 68, 37
- Transport, Outer Membrane Porin: 67, 3
- Alternate Carbon Metabolism: 66, 52
- Membrane Lipid Metabolism: 54, 27
- Transport: 45, 32
- Transport, extracellular: 33, 14
- Arginine and proline metabolism: 29, 26
- Murein Recycling: 27, 26
- Inorganic Ion Transport and Metabolism: 26, 21
- Aromatic Compounds Degradation, Toluene Pathway: 25, 10
- Purine and Pyrimidine Biosynthesis: 24, 23
- Tyrosine, Tryptophan, and Phenylalanine Metabolism: 20, 19
- Valine, leucine, and isoleucine metabolism: 19, 12
- Transport, Outer Membrane: 19, 5
- Oxidative Phosphorylation: 19, 24
- Glycolysis / Gluconeogenesis: 18, 16
- Histidine metabolism: 15, 16
- PHAs Metabolism: 14, 2
- Cysteine Metabolism: 13, 20
- Threonine and Lysine Metabolism: 13, 15
- Folate Metabolism: 13, 10
- Murein Biosynthesis: 12, 7
- Methionine Metabolism: 11, 12
- Reactions with no subsystem: 11, 9
- Pentose phosphate pathway: 11, 9
- Citric Acid Cycle: 10, 11
- Nitrogen metabolism: 10, 6
- Tyrosine metabolism: 8, 6
- Pyruvate metabolism: 8, 5
- Glycine and Serine Metabolism: 8, 7
- Amino acids and related molecules: 7, 5
- Anaplerotic Reactions: 7, 8
- 4 hydroxyphenylacetate catabolism: 6, 2
- Lipids: 6, 4
- Vitamins and Cofactor Biosynthesis: 6, 4
- Alanine and Aspartate Metabolism: 6, 9
- Carbohydrates and related molecules: 6, 4
- Lysine metabolism: 6, 6
- Methylglyoxal Metabolism: 5, 4
- Aromatic Compound degradation: 5, 2
- Valine, leucine and isoleucine degradation: 5, 4
- Amino Acid Metabolism: 4, 5
- Sulfur metabolism: 4, 4
- Fatty acid activation: 4, 6
- Central Metabolism: 4, 6
- Glutamate metabolism: 4, 5
- Fatty Acid Degradation: 3, 5
- TCA cycle: 3, 3
- Glycine, serine, alanine, and threonine metabolism: 3, 3
- Nucleotides and nucleic acids: 3, 4
- Nucleotide Metabolism: 2, 2
- Nucleotides: 2, 3
- Redox Metabolism: 2, 2
- Butanoate metabolism: 2, 2
- Aromatic Compounds Degradation, B Ketoadipate pathway: 2, 4
- Other Amino Acid Metabolism: 2, 3
- Pyrimidine metabolism: 2, 1
- Purine metabolism: 2, 0
- Folate biosynthesis: 2, 2
- Riboflavin metabolism: 2, 3
- Fructose and mannose metabolism: 2, 1
- Galactose metabolism: 2, 0
- Glutathione metabolism: 2, 2
- NAD Metabolism: 2, 2
- Biomass and maintenance functions: 2, 2
- Fatty Acid Metabolism: 2, 0
- Respiration: 2, 2
- Glycogen and sucrose metabolism: 2, 1
- Benzoate degradation: 1, 2
- Urea cycle and metabolism of amino groups: 1, 1
- Aminosugars metabolism: 1, 0
- Propanoate metabolism: 1, 1
- Coenzymes and prosthetic groups: 1, 1
- Purine metabolism (De novo): 1, 2
- IMP Biosynthesis: 1, 2
- beta-Alanine metabolism: 1, 0
- Glycine, serine and threonine metabolism: 1, 2
- Alternate Carbon and Nitrogen source, Amines and Polyamines Metabolism: 1, 1
- Putative Transporters: 1, 0
- UTP/CTP de novo Synthesis: 1, 1
- Wood Ljungadhl Pathway: 1, 1
- Respiratory chain: 1, 2
- Membrane Metabolism: 1, 0
- Glyoxylate and dicarboxylate metabolism: 1, 2
- Glycerolipid metabolism: 1, 2
- Glyoxylate Metabolism: 1, 0
- Calvin cycle/Pentose phosphate pathway: 1, 1
- Laminarine Metabolism: 1, 1
- Starch and sucrose metabolism: 1, 2
- Polyprenyl Metabolism: 1, 1
- Photosynthesis: 1, 1
- Inositol phosphate metabolism: 1, 0
- Energy Metabolism: 1, 1
- Other: 1, 0
- Vitamin B6 metabolism: 1, 1
- Pyridoxine Metabolism: 1, 1
- Oxidoreduction of electron transfer metabolites: 1, 1
- Cofactor and Prosthetic Group Metabolism: 1, 5
- Aminosugar metabolism: 1, 1

Biomass reaction Biomass reaction: 0.000215957 10-Formyltetrahydrofolate + 0.497466 L-Alanine + 0.000215957 S-Adenosyl-L-methionine + 0.286451 L-Arginine + 0.233442 L-Asparagine + 0.233442 L-Aspartate + 52.4155 ATP + 0.00504062 Calcium + 0.00504062 Chloride + 0.000557809 Coenzyme A + 9.68419e-05 Co2+ + 0.129292 CTP + 0.000686609 Cu2+ + 0.0886878 L-Cysteine + 0.0253397 DATP + 0.0261638 DCTP + 0.0261638 DGTP + 0.0253397 DTTP + 0.000215957 Flavin adenine dinucleotide oxidized + 0.00650293 Fe2+ + 0.00756142 Fe3+ + 0.254849 L-Glutamine + 0.254849 L-Glutamate + 0.59329 Glycine + 0.208303 GTP + 47.0666 H2O + 0.0917461 L-Histidine + 0.281354 L-Isoleucine + 0.189029 Potassium + 0.436303 L-Leucine + 0.332324 L-Lysine + 0.148832 L-Methionine + 0.00840103 Magnesium + 0.000215957 5,10-Methylenetetrahydrofolate + 0.000669178 Mn2+ + 9.68419e-05 Menaquinol 8 + 0.00177318 Nicotinamide adenine dinucleotide + 0.000432883 Nicotinamide adenine dinucleotide phosphate + 0.179414 L-Phenylalanine + 0.214074 L-Proline + 0.000215957 Pyridoxal 5'-phosphate + 0.000215957 Riboflavin + 0.208977 L-Serine + 0.004201 Sulfate + 0.000215957 5,6,7,8-Tetrahydrofolate + 0.000215957 Thiamine diphosphate + 0.245675 L-Threonine + 0.0550478 L-Tryptophan + 0.133541 L-Tyrosine + 0.0968419 Undecaprenyl-diphospho-N-acetylmuramoyl-(N-acetylglucosamine)-L-ala-D-glu-meso-2,6-diaminopimeloyl-D-ala-D-ala + 0.139553 UTP + 0.409798 L-Valine + 0.000330231 Zinc => 52.2462 ADP + 52.2462 H+ + 52.242 Phosphate + 0.749462 Diphosphate